One subsystem of EMBL GEMs Bartonella koehlerae C 29, a genome-scale metabolic model of Bartonella koehlerae C 29: 25 reactions and 21 genes.
The model file names no subsystems; reactions are grouped by the subsystem or pathway that their identifiers have in BiGG, VMH, KEGG or MetaCyc, so a group may be only a fragment of its pathway.

reaction | equation | compartment | EC | gene rule | PMID
Adenylosuccinate synthase | L-Aspartate + GTP + IMP → N6-(1,2-Dicarboxyethyl)-AMP + GDP + 2 H+ + Phosphate | cytosol | 6.3.4.4 | WP_034458604.1 | -
Adenylsuccinate lyase | N6-(1,2-Dicarboxyethyl)-AMP ⇌ AMP + Fumarate | cytosol | 4.3.2.2 | WP_034459439.1 | -
Adenylosuccinate lyase | (S)-2-[5-Amino-1-(5-phospho-D-ribosyl)imidazole-4-carboxamido]succinate ⇌ 5-Amino-1-(5-Phospho-D-ribosyl)imidazole-4-carboxamide + Fumarate | cytosol | 4.3.2.2 | WP_034459439.1 | -
Phosphoribosylaminoimidazolecarboxamide formyltransferase | 10-Formyltetrahydrofolate + 5-Amino-1-(5-Phospho-D-ribosyl)imidazole-4-carboxamide ⇌ 5-Formamido-1-(5-phospho-D-ribosyl)imidazole-4-carboxamide + 5,6,7,8-Tetrahydrofolate | cytosol | 2.1.2.3 | WP_034457931.1 | -
IMP cyclohydrolase | H2O + IMP ⇌ 5-Formamido-1-(5-phospho-D-ribosyl)imidazole-4-carboxamide | cytosol | 3.5.4.10 | WP_034457931.1 | -
Phosphoribosylglycinamide formyltransferase | 10-Formyltetrahydrofolate + N1-(5-Phospho-D-ribosyl)glycinamide ⇌ N2-Formyl-N1-(5-phospho-D-ribosyl)glycinamide + H+ + 5,6,7,8-Tetrahydrofolate | cytosol | 2.1.2.2 | WP_034459421.1 | -
Phosphoribosylformylglycinamidine synthase | ATP + N2-Formyl-N1-(5-phospho-D-ribosyl)glycinamide + L-Glutamine + H2O → ADP + 2-(Formamido)-N1-(5-phospho-D-ribosyl)acetamidine + L-Glutamate + H+ + Phosphate | cytosol | 6.3.5.3 | WP_034459447.1 or WP_034459449.1 | -
Phosphoribosylaminoimidazole synthase | ATP + 2-(Formamido)-N1-(5-phospho-D-ribosyl)acetamidine → ADP + 5-amino-1-(5-phospho-D-ribosyl)imidazole + 2 H+ + Phosphate | cytosol | 6.3.3.1 | WP_034459420.1 | -
Phosphoribosylaminoimidazole carboxylase | 5-amino-1-(5-phospho-D-ribosyl)imidazole + ATP + Bicarbonate → 5-phosphoribosyl-5-carboxyaminoimidazole + ADP + H+ + Phosphate | cytosol | 6.3.4.18 | WP_034457653.1 | -
Phosphoribosylaminoimidazole carboxylase (mutase rxn) | 5-amino-1-(5-phospho-D-ribosyl)imidazole-4-carboxylate ⇌ 5-phosphoribosyl-5-carboxyaminoimidazole | cytosol | 5.4.99.18 | WP_034457651.1 | -
Aspartate carbamoyltransferase | L-Aspartate + Carbamoyl phosphate → N-Carbamoyl-L-aspartate + H+ + Phosphate | cytosol | 2.1.3.2 | WP_034459257.1 | -
Dihydroorotase | (S)-Dihydroorotate + H2O ⇌ N-Carbamoyl-L-aspartate + H+ | cytosol | 3.5.2.3 | WP_034458869.1 or WP_034459255.1 | -
CTP synthase (glutamine) | ATP + L-Glutamine + H2O + UTP → ADP + CTP + L-Glutamate + 2 H+ + Phosphate | cytosol | 6.3.4.2 | WP_034458969.1 | -
Dihydoorotic acid dehydrogenase (quinone8) | (S)-Dihydroorotate + Ubiquinone-8 → Orotate + Ubiquinol-8 | cytosol | - | WP_034458620.1 | -
Orotate phosphoribosyltransferase | Orotidine 5'-phosphate + Diphosphate ⇌ Orotate + 5-Phospho-alpha-D-ribose 1-diphosphate | cytosol | 2.4.2.10 | WP_034458848.1 | -
Glutamine phosphoribosyldiphosphate amidotransferase | L-Glutamine + H2O + 5-Phospho-alpha-D-ribose 1-diphosphate → L-Glutamate + Diphosphate + 5-Phospho-beta-D-ribosylamine | cytosol | 2.4.2.14 | WP_034458886.1 | -
Phosphoribosylglycinamide synthase | ATP + Glycine + 5-Phospho-beta-D-ribosylamine ⇌ ADP + N1-(5-Phospho-D-ribosyl)glycinamide + H+ + Phosphate | cytosol | 6.3.4.13 | WP_034458692.1 or WP_034459420.1 | -
Dihydroorotic acid (menaquinone-8) | (S)-Dihydroorotate + Menaquinone 8 → Menaquinol 8 + Orotate | cytosol | - | WP_034458620.1 | -
Dihydoorotic acid dehydrogenase  irreversible | (S)-Dihydroorotate + O2 → Hydrogen peroxide + Orotate | cytosol | 1.3.99.11 | WP_034458620.1 | -
IMP dehydrogenase | H2O + IMP + Nicotinamide adenine dinucleotide → H+ + Nicotinamide adenine dinucleotide - reduced + Xanthosine 5'-phosphate | cytosol | 1.1.1.205 | WP_034458398.1 | -
GMP synthase | ATP + Ammonium + Xanthosine 5'-phosphate → AMP + GMP + 2 H+ + Diphosphate | cytosol | 6.3.5.2 | WP_034460168.1 | -
Guanylate kinase  GMPdATP | DATP + GMP ⇌ DADP + GDP | cytosol | 2.7.4.8 | - | -
GMP synthase | ATP + L-Glutamine + H2O + Xanthosine 5'-phosphate → AMP + L-Glutamate + GMP + 2 H+ + Diphosphate | cytosol | 6.3.5.2 | WP_034460168.1 | -
Orotidine-5'-phosphate decarboxylase | H+ + Orotidine 5'-phosphate → CO2 + UMP | cytosol | 4.1.1.23 | WP_034460110.1 | -
Phosphoribosylaminoimidazolesuccinocarboxamide synthase | 5-amino-1-(5-phospho-D-ribosyl)imidazole-4-carboxylate + L-Aspartate + ATP → (S)-2-[5-Amino-1-(5-phospho-D-ribosyl)imidazole-4-carboxamido]succinate + ADP + H+ + Phosphate | cytosol | 6.3.2.6 | WP_034459444.1 | -

Subsystem: Purine and Pyrimidine Biosynthesis